Nicotinate and nicotinamide metabolism - Anaerococcus prevotii
KEGG pathway apr00760
Organism: Anaerococcus prevotii (Prokaryotes > Bacteria > other Bacillota > Anaerococcus)
Genes are placed on KEGG's reference pathway by orthology. The organism may not use every step.
Class: Metabolism > Metabolism of cofactors and vitamins

## Reactions
* Nicotinate D-ribonucleotide <=> Deamino-NAD+. ATP + Nicotinate D-ribonucleotide <=> Diphosphate + Deamino-NAD+ (R03005, EC 2.7.7.18). Catalysed by nicotinate-nucleotide adenylyltransferase: Apre_0931.
* Deamino-NAD+ => NAD+. ATP + Deamino-NAD+ + L-Glutamine + H2O <=> AMP + Diphosphate + NAD+ + L-Glutamate (R00257, EC 6.3.5.1). Catalysed by NAD+ synthase (glutamine-hydrolysing): Apre_0507.
* Nicotinate D-ribonucleotide <=> Nicotinate. Nicotinate D-ribonucleotide + Diphosphate + ADP + Orthophosphate <=> Nicotinate + 5-Phospho-alpha-D-ribose 1-diphosphate + ATP + H2O + H+ (R01724, EC 6.3.4.21). Catalysed by nicotinate phosphoribosyltransferase: Apre_0155.
* Nicotinate D-ribonucleoside <=> Nicotinate. Nicotinate D-ribonucleoside + Orthophosphate <=> Nicotinate + alpha-D-Ribose 1-phosphate + H+ (R02295, EC 2.4.2.1). Catalysed by purine-nucleoside phosphorylase: Apre_0971.
* Nicotinamide D-ribonucleotide <=> NAD+. ATP + Nicotinamide D-ribonucleotide <=> Diphosphate + NAD+ (R00137, EC 2.7.7.18). Catalysed by nicotinate-nucleotide adenylyltransferase: Apre_0931.
* NAD+ => NADP+. ATP + NAD+ <=> ADP + NADP+ (R00104, EC 2.7.1.23). Catalysed by NAD+ kinase: Apre_0877.
* NAD+ => Nicotinamide. NAD+ + Histone N6-acetyl-L-lysine + H2O <=> Nicotinamide + Histone-L-lysine + O-Acetyl-ADP-ribose + H+ (R10633, EC 2.3.1.286). Catalysed by NAD-dependent protein deacetylase/lipoamidase: Apre_1478.
* NAD+ => Nicotinamide. NAD+ + Protein N6-acetyl-L-lysine + H2O <=> Nicotinamide + Protein lysine + O-Acetyl-ADP-ribose + H+ (R10634, EC 2.3.1.286). Catalysed by NAD-dependent protein deacetylase/lipoamidase: Apre_1478.
* Nicotinamide-beta-riboside <=> Nicotinamide. Nicotinamide-beta-riboside + Orthophosphate <=> Nicotinamide + alpha-D-Ribose 1-phosphate (R02294, EC 2.4.2.1). Catalysed by purine-nucleoside phosphorylase: Apre_0971.
